Pyrimidine metabolism - Chlamydia suis
KEGG pathway csui00240
Organism: Chlamydia suis (Prokaryotes > Bacteria > Chlamydiota > Chlamydia)
Projected from a reference pathway through KEGG orthologs, so not all of it need apply to this organism.
Class: Metabolism > Nucleotide metabolism

## Pyrimidine ribonucleotide biosynthesis, UMP => UDP/UTP,CDP/CTP (module M00052, complete in this genome)
1. UMP <=> UDP. ATP + UMP <=> ADP + UDP (R00158, EC 2.7.4.22). Catalysed by uridylate kinase: pyrH (Chls_053).
2. UDP <=> UTP. ATP + UDP <=> ADP + UTP (R00156, EC 2.7.4.6). Catalysed by nucleoside-diphosphate kinase: ndk (Chls_845).
3. UTP => CTP. ATP + UTP + Ammonia <=> ADP + Orthophosphate + CTP (R00571, EC 6.3.4.2). Catalysed by CTP synthase: pyrG (Chls_493). Alternatively: ATP + UTP + L-Glutamine + H2O <=> ADP + Orthophosphate + CTP + L-Glutamate (R00573, EC 6.3.4.2). Catalysed by CTP synthase: pyrG.
4. CTP <=> CDP. ATP + CDP <=> ADP + CTP (R00570, EC 2.7.4.6). Catalysed by nucleoside-diphosphate kinase: ndk.

## Deoxyribonucleotide biosynthesis, ADP/GDP/CDP/UDP => dATP/dGTP/dCTP/dUTP (module M00053, complete in this genome)
1. ADP => dADP. dADP + Thioredoxin disulfide + H2O <=> Thioredoxin + ADP (R02017, EC 1.17.4.1). Catalysed by ribonucleoside-diphosphate reductase alpha chain: nrdA (Chls_237); ribonucleoside-diphosphate reductase beta chain: nrdB (Chls_238).
2. dADP => dATP. ATP + dADP <=> ADP + dATP (R01137, EC 2.7.4.6). Catalysed by nucleoside-diphosphate kinase: ndk.
3. New starting compound: GDP => dGDP. dGDP + Thioredoxin disulfide + H2O <=> GDP + Thioredoxin (R02019, EC 1.17.4.1). Catalysed by ribonucleoside-diphosphate reductase alpha chain: nrdA; ribonucleoside-diphosphate reductase beta chain: nrdB.
4. dGDP => dGTP. ATP + dGDP <=> ADP + dGTP (R01857, EC 2.7.4.6). Catalysed by nucleoside-diphosphate kinase: ndk.
5. New starting compound: CDP => dCDP. dCDP + Thioredoxin disulfide + H2O <=> Thioredoxin + CDP (R02024, EC 1.17.4.1). Catalysed by ribonucleoside-diphosphate reductase alpha chain: nrdA; ribonucleoside-diphosphate reductase beta chain: nrdB.
6. dCDP <=> dCTP. ATP + dCDP <=> ADP + dCTP (R02326, EC 2.7.4.6). Catalysed by nucleoside-diphosphate kinase: ndk.
7. New starting compound: UDP => dUDP. dUDP + Thioredoxin disulfide + H2O <=> Thioredoxin + UDP (R02018, EC 1.17.4.1). Catalysed by ribonucleoside-diphosphate reductase alpha chain: nrdA; ribonucleoside-diphosphate reductase beta chain: nrdB.
8. dUDP <=> dUTP. ATP + dUDP <=> ADP + dUTP (R02331, EC 2.7.4.6). Catalysed by nucleoside-diphosphate kinase: ndk.

## Pyrimidine deoxyribonucleotide biosynthesis, UDP => dTTP (module M00938, partly present)
1. UDP => dUDP. Reaction R02018 (nrdA, nrdB), as in step 7 of module M00053.
2. dUDP <=> dUTP. Reaction R02331 (ndk), as in step 8 of module M00053.
3. dUTP => dUMP. dUTP + H2O <=> dUMP + Diphosphate (R02100, EC 3.6.1.23). Catalysed by dUTP diphosphatase: dut (Chls_609).
4. dUMP => dTMP. Reaction R02101 or R06613. No gene is listed for this step.
5. dTMP => dTDP. ATP + dTMP <=> ADP + dTDP (R02094, EC 2.7.4.9). Catalysed by dTMP kinase: tmk (Chls_498).
6. dTDP <=> dTTP. ATP + dTDP <=> ADP + dTTP (R02093, EC 2.7.4.6). Catalysed by nucleoside-diphosphate kinase: ndk.

## Further reactions
* Uracil => UMP. UMP + Diphosphate <=> Uracil + 5-Phospho-alpha-D-ribose 1-diphosphate (R00966, EC 2.4.2.9). Catalysed by uracil phosphoribosyltransferase: Uracil_phosphoribosyltransferase (Chls_894).
* UMP => Uridine. UMP + H2O <=> Uridine + Orthophosphate (R00963, EC 3.1.3.5). Catalysed by 5'/3'-nucleotidase: surE (Chls_530).
* dUMP => dUDP. ATP + dUMP <=> ADP + dUDP (R02098, EC 2.7.4.9). Catalysed by dTMP kinase: tmk.
* dUMP => Deoxyuridine. dUMP + H2O <=> Deoxyuridine + Orthophosphate (R02102, EC 3.1.3.5). Catalysed by 5'/3'-nucleotidase: surE.
* dTMP => Thymidine. dTMP + H2O <=> Thymidine + Orthophosphate (R01569, EC 3.1.3.5). Catalysed by 5'/3'-nucleotidase: surE.
* dTTP => dTMP. dTTP + H2O <=> dTMP + Diphosphate (R11323, EC 3.6.1.-). Catalysed by nucleoside triphosphate pyrophosphatase: maf (Chls_674).
* UTP => UMP. UTP + H2O <=> UMP + Diphosphate (R00662, EC 3.6.1.-). Catalysed by nucleoside triphosphate pyrophosphatase: maf.
* CTP => CMP. CTP + H2O <=> CMP + Diphosphate (R00515, EC 3.6.1.-). Catalysed by nucleoside triphosphate pyrophosphatase: maf.
* CMP => Cytidine. CMP + H2O <=> Cytidine + Orthophosphate (R00511, EC 3.1.3.5). Catalysed by 5'/3'-nucleotidase: surE.
* CMP <=> CDP. ATP + CMP <=> ADP + CDP (R00512, EC 2.7.4.25). Catalysed by CMP/dCMP kinase: cmk (Chls_793).
* dCMP => Deoxycytidine. dCMP + H2O <=> Deoxycytidine + Orthophosphate (R01664, EC 3.1.3.5). Catalysed by 5'/3'-nucleotidase: surE.
* dCMP <=> dCDP. ATP + dCMP <=> ADP + dCDP (R01665, EC 2.7.4.25). Catalysed by CMP/dCMP kinase: cmk.
* 2'-Deoxy-5-hydroxymethylcytidine-5'-diphosphate => 2'-Deoxy-5-hydroxymethylcytidine-5'-triphosphate. 2'-Deoxy-5-hydroxymethylcytidine-5'-diphosphate + ATP <=> 2'-Deoxy-5-hydroxymethylcytidine-5'-triphosphate + ADP (R00139, EC 2.7.4.6). Catalysed by nucleoside-diphosphate kinase: ndk.
* dCTP => dUTP. dCTP + H2O <=> dUTP + Ammonia (R02325, EC 3.5.4.13). Catalysed by dCTP deaminase: dcd (Chls_333).
* 3'-UMP => Uridine. 3'-UMP + H2O <=> Uridine + Orthophosphate (R01877, EC 3.1.3.6). Catalysed by 5'/3'-nucleotidase: surE.
* 3'-CMP => Cytidine. 3'-CMP + H2O <=> Cytidine + Orthophosphate (R02370, EC 3.1.3.6). Catalysed by 5'/3'-nucleotidase: surE.

## Compounds on the reference map, across all species
UDP; DNA; RNA; CMP; CTP; L-Glutamine; UTP; Urea; beta-Alanine; UMP; Uracil; CDP; 5-Phospho-alpha-D-ribose 1-diphosphate; Carbamoyl phosphate; Thymine; Thymidine; 3-Oxopropanoate; dCMP; Orotate; Uridine; (S)-Dihydroorotate; dTDP; dTMP; dUMP; Cytosine; Malonate; 5,6-Dihydrouracil; N-Carbamoyl-L-aspartate; dCTP; dTTP; dUTP; Cytidine; Deoxyuridine; 2-Deoxy-D-ribose 1-phosphate; dCDP; Barbiturate; Deoxycytidine; 3',5'-Cyclic CMP; 3-Hydroxypropanoate; Orotidine 5'-phosphate; Pseudouridine 5'-phosphate; (R)-3-Amino-2-methylpropanoate; dUDP; 3'-UMP; Carbamate; Pseudouridine; Methylmalonate; 2',3'-Cyclic CMP; 2',3'-Cyclic UMP; 5-Methylcytosine; 3-Ureidopropionate; 5-Hydroxymethyldeoxycytidylate; 5-Methylbarbiturate; 3'-CMP; P1,P4-Bis(5'-uridyl) tetraphosphate; 2'-Deoxy-5-hydroxymethylcytidine-5'-diphosphate; 2'-Deoxy-5-hydroxymethylcytidine-5'-triphosphate; 3-Oxo-3-ureidopropanoate; (Z)-3-Ureidoacrylate peracid; (Z)-3-Peroxyaminoacrylate; Aminoacrylate; Ureidoacrylate; 3-Oxo-3-ureidoisobutyrate; (R)-5,6-Dihydrothymine; (R)-3-Ureidoisobutyrate; 3',5'-Cyclic UMP

## Modules complete in this genome
* Pyrimidine ribonucleotide biosynthesis, UMP => UDP/UTP,CDP/CTP (M00052)
* Deoxyribonucleotide biosynthesis, ADP/GDP/CDP/UDP => dATP/dGTP/dCTP/dUTP (M00053)

## Related pathways
* Pentose phosphate pathway; Alanine, aspartate and glutamate metabolism; Valine, leucine and isoleucine degradation
